Pathway: Carbapenem biosynthesis - Blautia luti
KEGG pathway blui00332
Organism: Blautia luti (Prokaryotes > Bacteria > Clostridia > Blautia)
Projected from a reference pathway through KEGG orthologs, so not all of it need apply to this organism.
Only part of this genome's gene assignments is listed here.
Class: Metabolism > Biosynthesis of other secondary metabolites

Carbapenems are broad-spectrum beta-lactam antibiotics, which are often considered as the antibiotics of last resort. A naturally occurring carbapenem, thienamycin, was first discovered in Streptomyces cattleya. This diagram shows how a simple carbapenem, carbapenem-3-carboxylate, is synthesized from malonyl-CoA and pyrroline-5-carboxylate. For structurally complex carbapenems, such as thienamycin, olivanic acid, epi-thienamycin and carbapenems of the OA-6129 group, uncertainty remains about the mechanism and timing for the inversion of the C-5 carbapenam bridgehead, the desaturation of the C-2/C-3 bond and the attachment of the C-2 and C-6 side chains.

Reactions:
L-Glutamate => L-Glutamyl 5-phosphate. ATP + L-Glutamate <=> ADP + L-Glutamyl 5-phosphate (R00239, EC 2.7.2.11). Catalysed by glutamate 5-kinase: proB (Blut17040_15270).
L-Glutamyl 5-phosphate => L-Glutamate 5-semialdehyde. L-Glutamate 5-semialdehyde + Orthophosphate + NADP+ <=> L-Glutamyl 5-phosphate + NADPH + H+ (R03313, EC 1.2.1.41). Catalysed by glutamate-5-semialdehyde dehydrogenase: Blut17040_15300.
